Nup210
Organism: Mus musculus (translated from human by orthology)
Evidence: text mining, prediction, high-throughput screens or automatic expansion of pathway diagrams; not curated as such by hand
Identifier: Q9QY81
Protein name: Nuclear pore membrane glycoprotein 210

Text-mined or predicted regulation:
1. Esr1 (Estrogen receptor) regulates transcription of Nup210 [HTRIdb, PAZAR, DoRothEA confidence D; PMID 18414489]
2. Hif1a (Hypoxia-inducible factor 1-alpha) regulates transcription of Nup210 [PAZAR, DoRothEA confidence D; PMID 21447827]
3. Wt1 induces transcription of Nup210 [ExTRI, RegNetwork, TRED, DoRothEA confidence D; PMID 15613247]
4. Transcription factors without a cited paper, each regulates transcription of Nup210: Adnp, Arid3a, Ascl1, Bach1, Bach2, Bcl6, Bhlhe40, Cbx2, Creb3, Ebf1, Erg, Fli1, Glyr1, Irf9, Klf13, Myb, Myc, Mynn, Nfe2, Nr2f1, Nr2f6, Nr4a1, Setdb1, Sox6, Terf1, Tfap4, Thap1, Usf1, Usf2, Yy1, Zhx2, Znf24 [ReMap, DoRothEA confidence D]; Cebpa, E2f4, Epas1, Ets1, Foxa1, Mitf, Stat1, Tal1, Tfap2c, Vdr [PAZAR, DoRothEA confidence D]; Ctcf, Hnf4a, Runx1, Spi1, Znf263 [PAZAR, ReMap, DoRothEA confidence B]; E2f1 [ENCODE-proximal, PAZAR, DoRothEA confidence D]; E2f6 [ENCODE-proximal]; Egr1 [JASPAR, PAZAR, DoRothEA confidence C]; Fos [HOCOMOCO, PAZAR, DoRothEA confidence C]; Gata3 [ARACNe-GTEx, PAZAR, DoRothEA confidence D]; Sp1 [RegNetwork, TRED, DoRothEA confidence D]; Spib [ARACNe-GTEx, ReMap, DoRothEA confidence C]; Tcf3 [ARACNe-GTEx, HOCOMOCO, ReMap, DoRothEA confidence B]; Zfx [HOCOMOCO, ReMap, DoRothEA confidence C]